Riboflavin biosynthesis in Halorubrum trapanicum

Class: Cofactor biosynthesis. Proteins placed by automatic annotation (unreviewed entries).

Sub-pathway: 2-hydroxy-3-oxobutyl phosphate from D-ribulose 5-phosphate
Step 1 of 1: 3,4-dihydroxy-2-butanone-4-phosphate synthase (EC 4.1.99.12). Genes: J2744_001348 (A0A8J7RU05)
  D-ribulose 5-phosphate = (2S)-2-hydroxy-3-oxobutyl phosphate + formate + H(+) [RHEA:18457]

Sub-pathway: riboflavin from 2-hydroxy-3-oxobutyl phosphate and 5-amino-6-(D-ribitylamino)uracil
Step 1 of 2: 6,7-dimethyl-8-ribityllumazine synthase (EC 2.5.1.78). Genes: ribH (J2744_001540, A0A8J7R845)
  (2S)-2-hydroxy-3-oxobutyl phosphate + 5-amino-6-(D-ribitylamino)uracil = 6,7-dimethyl-8-(1-D-ribityl)lumazine + phosphate + 2 H2O + H(+) [RHEA:26152]

Not placed at a step:
Member: 2,5-diamino-6-(ribosylamino)-4(3H)-pyrimidinone 5'-phosphate reductase (EC 1.1.1.302). Genes: J2744_001711 (A0A8J7R9C9)
  2,5-diamino-6-(1-D-ribitylamino)pyrimidin-4(3H)-one 5'-phosphate + NADP(+) = 2,5-diamino-6-(1-D-ribosylamino)pyrimidin-4(3H)-one 5'-phosphate + NADPH + H(+) [RHEA:27278]
  2,5-diamino-6-(1-D-ribitylamino)pyrimidin-4(3H)-one 5'-phosphate + NAD(+) = 2,5-diamino-6-(1-D-ribosylamino)pyrimidin-4(3H)-one 5'-phosphate + NADH + H(+) [RHEA:27274]
